Organism: Aquilegia oxysepala
Source: MapMan bin assignment (PLAZA 5.0)

Reaction center (1):
Aqoxy23s001

Component PsbTn (1):
Aqoxy1G00277

Component PsbW (1):
Aqoxy5G00342

Component PsbX (1):
Aqoxy7G01079

Component PsbY (2):
Aqoxy3G01353, Aqoxy5G03620

Oxygen-evolving center (OEC) extrinsic components (3):
Aqoxy5G01743, Aqoxy4G02128, Aqoxy1G01593

Component PsbR (1):
Aqoxy1G01569

MapMan bin: Photosynthesis > photophosphorylation > photosystem II > PS-II complex
Identifier: 1.1.1.2
Parent bin: Photosynthesis > photophosphorylation > photosystem II
Child terms with annotated genes: Photosynthesis > photophosphorylation > photosystem II > PS-II complex > reaction center complex (1); Photosynthesis > photophosphorylation > photosystem II > PS-II complex > component PsbTn (1); Photosynthesis > photophosphorylation > photosystem II > PS-II complex > component PsbW (1); Photosynthesis > photophosphorylation > photosystem II > PS-II complex > component PsbX (1); Photosynthesis > photophosphorylation > photosystem II > PS-II complex > component PsbY (2); Photosynthesis > photophosphorylation > photosystem II > PS-II complex > oxygen-evolving center (OEC) extrinsic components (3); Photosynthesis > photophosphorylation > photosystem II > PS-II complex > component PsbR (1)
